Organism: Thermococcus chitonophagus. Proteins placed by automatic annotation (unreviewed entries).

Member: deoxyhypusine synthase (EC 2.5.1.46). Genes: dys (A3L04_10115, A0A160VU00)
  [eIF5A protein]-L-lysine + spermidine = [eIF5A protein]-deoxyhypusine + propane-1,3-diamine [RHEA:33299]

Pathway: eIF5A hypusination (protein modification) in Thermococcus chitonophagus.
